Organism: Lutibacter profundi LP1, genome GCF_001543325.1 (Bacteroidota); 8 of 9 orthologous groups of one pathway present.

- FolE, GTP cyclohydrolase I (COG0302; EC 3.5.4.16): Lupro_RS03450 (WP_227807476.1, 228 aa)
  GTP + H2O = 7,8-dihydroneopterin 3'-triphosphate + formate + H(+)
- NIF3, GTP cyclohydrolase II (COG0327; EC 3.5.4.16): Lupro_RS12410 (WP_068211669.1, 364 aa)
  GTP + H2O = 7,8-dihydroneopterin 3'-triphosphate + formate + H(+)
- PhoA, Alkaline phosphatase (COG1785; EC 3.1.3.1): Lupro_RS09270 (WP_068209159.1, 471 aa)
  a phosphate monoester + H2O = an alcohol + phosphate
- FolB, Dihydroneopterin aldolase (COG1539; EC 4.1.2.25): Lupro_RS08345 (WP_068208618.1, 124 aa)
  7,8-dihydroneopterin = 6-hydroxymethyl-7,8-dihydropterin + glycolaldehyde
- FolK, 7,8-dihydro-6-hydroxymethylpterin-pyrophosphokinase (COG0801; EC 2.7.6.3): Lupro_RS06540 (WP_068207610.1, 374 aa)
  6-hydroxymethyl-7,8-dihydropterin + ATP = (7,8-dihydropterin-6-yl)methyl diphosphate + AMP + H(+)
- FolP, Dihydropteroate synthase (COG0294; EC 2.5.1.15): Lupro_RS05555 (WP_227807486.1, 276 aa)
  (7,8-dihydropterin-6-yl)methyl diphosphate + 4-aminobenzoate = 7,8-dihydropteroate + diphosphate
- FolC, Folylpolyglutamate synthase/Dihydrofolate synthase (COG0285; EC 6.3.2.12;EC 6.3.2.17): Lupro_RS12170 (WP_068210771.1, 405 aa)
  7,8-dihydropteroate + L-glutamate + ATP = 7,8-dihydrofolate + ADP + phosphate + H(+); (6S)-5,6,7,8-tetrahydrofolyl-(gamma-L-Glu)(n) + L-glutamate + ATP = (6S)-5,6,7,8-tetrahydrofolyl-(gamma-L-Glu)(n+1) + ADP + phosphate + H(+)
- FolA, Dihydrofolate reductase (COG0262; EC 1.5.1.3): Lupro_RS06530 (WP_068207604.1, 160 aa)
  (6S)-5,6,7,8-tetrahydrofolate + NADP(+) = 7,8-dihydrofolate + NADPH + H(+)
Not found in this genome: FolE2 (COG1469)

Pathway or system: Folate biosynthesis.
